Organism: Ardeotis kori. Proteins placed by automatic annotation (unreviewed entries).

Sub-pathway: serotonin from L-tryptophan
Step 1 of 2: tryptophan 5-monooxygenase (EC 1.14.16.4). Genes: Tph2 (ARDKOR_R06502, A0A7K8L3C8), Tph1 (ARDKOR_R00721, A0A7K8LC56)
  (6R)-L-erythro-5,6,7,8-tetrahydrobiopterin + L-tryptophan + O2 = 5-hydroxy-L-tryptophan + (4aS,6R)-4a-hydroxy-L-erythro-5,6,7,8-tetrahydrobiopterin [RHEA:16709]

Pathway: serotonin biosynthesis (aromatic compound metabolism) in Ardeotis kori.
